One subsystem of EMBL GEMs Agrobacterium vitis S4, a genome-scale metabolic model of Agrobacterium vitis S4: 16 reactions and 13 genes.
The model file names no subsystems; reactions are grouped by the subsystem or pathway that their identifiers have in BiGG, VMH, KEGG or MetaCyc, so a group may be only a fragment of its pathway.

1. 3-deoxy -D-manno-octulosonic -acid 8-phosphate synthase, EC 2.5.1.55
   D-Arabinose 5-phosphate + H2O + Phosphoenolpyruvate → 3-Deoxy-D-manno-octulosonate 8-phosphate + Phosphate  (cytosol)
   Genes: WP_015915923.1

2. 3-deoxy-manno-octulosonate-8-phosphatase, EC 3.1.3.45
   H2O + 3-Deoxy-D-manno-octulosonate 8-phosphate → 3-Deoxy-D-manno-2-octulosonate + Phosphate  (cytosol)

3. 3-deoxy-manno-octulosonate cytidylyltransferase, EC 2.7.7.38
   CTP + 3-Deoxy-D-manno-2-octulosonate → CMP-3-deoxy-D-manno-octulosonate + Diphosphate  (cytosol)
   Genes: WP_012654584.1

4. 3-deoxy-D-manno-octulosonic acid transferase, EC 2.4.99.12
   CMP-3-deoxy-D-manno-octulosonate + 2,3,2'3'-Tetrakis(beta-hydroxymyristoyl)-D-glucosaminyl-1,6-beta-D-glucosamine 1,4'-bisphosphate → CMP + H+ + KDO-lipid IV(A)  (cytosol)
   Genes: WP_015915058.1

5. 3-deoxy-D-manno-octulosonic acid transferase, EC 2.4.99.13
   CMP-3-deoxy-D-manno-octulosonate + KDO-lipid IV(A) → CMP + H+ + KDO(2)-lipid IV(A)  (cytosol)
   Genes: WP_015915058.1

6. Endotoxin Synthesis (lauroyl transferase), EC 2.3.1.241
   Dodecanoyl-ACP (n-C12:0ACP) + KDO(2)-lipid IV(A) → Acyl carrier protein + KDO(2)-lipid IV(A) with laurate  (cytosol)
   Genes: WP_015915872.1

7. UDP-N-acetylglucosamine acyltransferase, EC 2.3.1.129
   (R)-3-Hydroxytetradecanoyl-[acyl-carrier protein] + UDP-N-acetyl-D-glucosamine ⇌ Acyl carrier protein + UDP-3-O-(3-hydroxytetradecanoyl)-N-acetylglucosamine  (cytosol)
   Genes: WP_015916222.1 or (WP_015915517.1 and WP_015916222.1)

8. UDP-3-O-acetylglucosamine deacetylase, EC 3.5.1.108
   H2O + UDP-3-O-(3-hydroxytetradecanoyl)-N-acetylglucosamine → Acetate + UDP-3-O-(3-hydroxytetradecanoyl)-D-glucosamine  (cytosol)
   Genes: WP_041696793.1

9. UDP-3-O-(3-hydroxymyristoyl)glucosamine acyltransferase, EC 2.3.1.191
   (R)-3-Hydroxytetradecanoyl-[acyl-carrier protein] + UDP-3-O-(3-hydroxytetradecanoyl)-D-glucosamine → Acyl carrier protein + H+ + UDP-2,3-bis(3-hydroxytetradecanoyl)glucosamine  (cytosol)
   Genes: WP_041696672.1

10. Lipid A disaccaride synthase, EC 2.4.1.182
   2,3-Bis(3-hydroxytetradecanoyl)-beta-D-glucosaminyl 1-phosphate + UDP-2,3-bis(3-hydroxytetradecanoyl)glucosamine → H+ + Lipid A Disaccharide + UDP  (cytosol)
   Genes: WP_015916220.1

11. Tetraacyldisaccharide 4'kinase, EC 2.7.1.130
   ATP + Lipid A Disaccharide → ADP + H+ + 2,3,2'3'-Tetrakis(beta-hydroxymyristoyl)-D-glucosaminyl-1,6-beta-D-glucosamine 1,4'-bisphosphate  (cytosol)
   Genes: WP_015915056.1

12. UDP-sugar hydrolase, EC 3.6.1.54
   H2O + UDP-2,3-bis(3-hydroxytetradecanoyl)glucosamine → 2 H+ + 2,3-Bis(3-hydroxytetradecanoyl)-beta-D-glucosaminyl 1-phosphate + UMP  (cytosol)
   Genes: WP_015915778.1

13. Endotoxin Synthesis (myristoyl transferase), EC 2.3.1.243
   KDO(2)-lipid IV(A) with laurate + Myristoyl-ACP (n-C14:0ACP) → Acyl carrier protein + KDO(2)-lipid (A)  (cytosol)

14. Lipid A transport via ABC system (periplasm)
   ATP [cytosol] + H2O [cytosol] + KDO(2)-lipid (A) [cytosol] → ADP [cytosol] + H+ [cytosol] + Phosphate [cytosol] + KDO(2)-lipid (A) [periplasm]
   Genes: WP_012654680.1

15. Phosphoethanolamine transferase (c-C16:1)
   KDO(2)-lipid (A) + Phosphatidylethanolamine (dihexadec-9enoyl, n-C16:1) → 1,2-Diacyl-sn-glycerol (dihexadec-9-enoyl, n-C16:1) + Phosphoethanolamine KDO(2)-lipid (A)  (periplasm)
   Genes: WP_015915257.1

16. Phosphoethanolamine lipid A transport via ABC system (periplasm to extracellular)
   ATP [cytosol] + H2O [cytosol] + Phosphoethanolamine KDO(2)-lipid (A) [periplasm] → ADP [cytosol] + H+ [cytosol] + Phosphate [cytosol] + Phosphoethanolamine KDO(2)-lipid (A) [extracellular space]

Subsystem: Lipopolysaccharide Biosynthesis / Recycling